D-gluconate degradation in Myiagra hebetior

Class: Carbohydrate acid metabolism. Proteins placed by automatic annotation (unreviewed entries).

Member: gluconokinase (EC 2.7.1.12). Genes: Idnk (MYIHEB_R07360, A0A7K9IWD0)
  D-gluconate + ATP = 6-phospho-D-gluconate + ADP + H(+) [RHEA:19433]
